phaeogem Undaria pinnatifida: adenosine nucleotides degradation II
Organism: Undaria pinnatifida
4 reactions and 22 genes.

reaction | equation | compartment | EC | gene rule | PMID
AMP-DEPHOSPHORYLATION-RXN: Adenosine 5'-monophosphate phosphohydrolase | AMP + H2O -> adenosine + phosphate | cytosol | - | (UNPIN1181CG0020) or (UNPIN0551CG0030) or (UNPIN0053CG0430) or (UNPIN0036CG0160 and UNPIN0036CG0150 and UNPIN3779CG0010) or (UNPIN0223CG0210) or (UNPIN0106CG0420) or (UNPIN2174CG0040 and UNPIN0106CG0420) or (UNPIN0036CG0150) or (UNPIN1181CG0020 and UNPIN2748CG0010) or (UNPIN0042CG0210) or (UNPIN0160CG0060) or (UNPIN2174CG0040) or (UNPIN0073CG0300) or (UNPIN0180CG0350) or (UNPIN0755CG0060 and UNPIN0183CG0030) | -
ADENODEAMIN-RXN: adenosine deaminase | adenosine + H2O + H+ -> inosine + ammonium | cytosol | - | (UNPIN0123CG0210 and UNPIN2002CG0020) or (UNPIN0253CG0140) or (UNPIN0113CG0100) | -
RXN-7682: Xanthine:NAD+ oxidoreductase | hypoxanthine + NAD+ + H2O -> xanthine + NADH + H+ | cytosol | - | (UNPIN0769CG0040) or (UNPIN0156CG0160) | -
RXN0-901: xanthine:NAD+ oxidoreductase | xanthine + NAD+ + H2O <-> urate + NADH + H+ | cytosol | - | (UNPIN0769CG0040) or (UNPIN0156CG0160) | -

Genes: UNPIN0123CG0210, UNPIN2002CG0020, UNPIN0253CG0140, UNPIN0113CG0100, UNPIN1181CG0020, UNPIN0551CG0030, UNPIN0053CG0430, UNPIN0036CG0160, UNPIN0036CG0150, UNPIN3779CG0010, UNPIN0223CG0210, UNPIN0106CG0420, UNPIN2174CG0040, UNPIN2748CG0010, UNPIN0042CG0210, UNPIN0160CG0060, UNPIN0073CG0300, UNPIN0180CG0350, UNPIN0755CG0060, UNPIN0183CG0030, UNPIN0769CG0040, UNPIN0156CG0160